Organism: Musa acuminata
Source: MapMan bin assignment (PLAZA 5.0)

Exon Junction complex (17):
Ma01_g14670, Ma01_g23070, Ma02_g23960, Ma03_g18320, Ma03_g22290, Ma05_g24060, Ma06_g09920, Ma06_g25050, Ma06_g30870, Ma06_g36410, Ma09_g03820, Ma09_g24280, Ma10_g05630, Ma11_g03450, Ma11_g11740, Ma11_g15980, Ma11_g20150

NMD Nonsense-Mediated Decay (19):
Ma01_g00580, Ma03_g00760, Ma03_g07800, Ma03_g31980, Ma04_g12010, Ma04_g27570, Ma04_g35440, Ma05_g18500, Ma06_g09000, Ma06_g11490, Ma06_g18930, Ma07_g04860, Ma07_g17430, Ma07_g21620, Ma08_g09650, Ma10_g11160, Ma10_g19530, Ma10_g25530, Ma11_g05690

NGD No-Go Decay (7):
Ma03_g25680, Ma04_g05440, Ma04_g21590, Ma04_g37030, Ma08_g06130, Ma09_g17300, Ma09_g29980

MapMan bin: Protein biosynthesis > mRNA quality control
Identifier: 17.3
Parent bin: Protein biosynthesis
Child terms with annotated genes: Protein biosynthesis > mRNA quality control > Exon Junction complex (EJC) (17); Protein biosynthesis > mRNA quality control > NMD Nonsense-Mediated Decay (19); Protein biosynthesis > mRNA quality control > NGD No-Go Decay (7)
